Glyoxylate and dicarboxylate metabolism in Prochlorococcus marinus str MIT 9313 MIT9313
Subsystem of EMBL GEMs Prochlorococcus marinus str MIT 9313 MIT9313, a genome-scale metabolic model of Prochlorococcus marinus str MIT 9313 MIT9313. It holds 4 reactions and 6 genes.
The model file names no subsystems; reactions are grouped by the subsystem or pathway that their identifiers have in BiGG, VMH, KEGG or MetaCyc, so a group may be only a fragment of its pathway.

reaction | equation | compartment | EC | gene rule | PMID
Formate Dehydrogenase (ferrocytochrome c6) (periplasm) | Formate [cytosol] + 2 Ferricytochrome c6 [periplasm] => CO2 [cytosol] + H+ [cytosol] + 2 Ferrocytochrome c6 [periplasm] | several | - | - | -
Glycolate oxidase | Glycolate + O2 => Glyoxylate + Hydrogen peroxide | cytosol | 1.1.3.15 | (WP_011129706.1 and WP_011131302.1 and WP_011131304.1) or (WP_011131302.1 and WP_011131304.1 and WP_041385123.1) | -
Serine-glyoxilate aminotransferase | Glyoxylate + L-Serine <=> Glycine + Hydroxypyruvate | cytosol | 2.6.1.45 | WP_011129422.1 | -
Glycine oxidase | Glycine + H2O + O2 => Glyoxylate + Hydrogen peroxide + Ammonium | cytosol | 1.4.3.19, 1.4.3.3 | WP_011131618.1 | -

Genes: WP_011129706.1, WP_011131302.1, WP_011131304.1, WP_041385123.1, WP_011131618.1, WP_011129422.1